Molybdopterin biosynthesis in Jannaschia rubra

Class: Cofactor biosynthesis. Proteins placed by automatic annotation (unreviewed entries).

Member: molybdopterin synthase (EC 2.8.1.12). Genes: moaE (JAN5088_02430, A0A0M6XR85)
  2 [molybdopterin-synthase sulfur-carrier protein]-C-terminal-Gly-aminoethanethioate + cyclic pyranopterin phosphate + H2O = molybdopterin + 2 [molybdopterin-synthase sulfur-carrier protein]-C-terminal Gly-Gly + 2 H(+) [RHEA:26333]
Member: molybdopterin molybdotransferase (EC 2.10.1.1). Genes: moeA_1 (JAN5088_00367, A0A0M6XKI3), moeA_2 (JAN5088_01753, A0A0M6XQ00), moeA_3 (JAN5088_03559, A0A0M6XWT4)
  adenylyl-molybdopterin + molybdate = Mo-molybdopterin + AMP + H(+) [RHEA:35047]
Member: GTP 3',8-cyclase (EC 4.1.99.22). Genes: moaA (JAN5088_00567, A0A0M6XLK4)
  GTP + AH2 + S-adenosyl-L-methionine = (8S)-3',8-cyclo-7,8-dihydroguanosine 5'-triphosphate + 5'-deoxyadenosine + L-methionine + A + H(+) [RHEA:49576]
Member: cyclic pyranopterin monophosphate synthase (EC 4.6.1.17). Genes: moaC (JAN5088_01754, A0A0M6XPG2)
  (8S)-3',8-cyclo-7,8-dihydroguanosine 5'-triphosphate = cyclic pyranopterin phosphate + diphosphate [RHEA:49580]
Other members. Genes: JAN5088_00552 (A0A0M6XNP4), moaB (JAN5088_02475, A0A0M6XRI1)
